A KEGG organism pathway
Organism: Pseudomonadaceae bacterium T75 (Prokaryotes > Bacteria > other Gammaproteobacteria > unclassified Pseudomonadaceae)
Projected from a reference pathway through KEGG orthologs, so not all of it need apply to this organism.

## Genes
recJ (OS670_19785): single-stranded-DNA-specific exonuclease RecJ [K07462; EC 3.1.-.-]
OS670_15630: single-stranded DNA-binding protein [K03111]
ssb (OS670_19920): single-stranded DNA-binding protein [K03111]
OS670_21015: single-stranded DNA-binding protein [K03111]
recF (OS670_12690): DNA replication/repair protein RecF [K03629]
recO (OS670_07570): DNA repair protein RecO [K03584]
recR (OS670_03920): recombination mediator RecR [K06187]
recA (OS670_06865): recombinase RecA [K03553]
polA (OS670_11910): DNA polymerase I [K02335; EC 2.7.7.7]
ruvA (OS670_00100): Holliday junction branch migration protein RuvA [K03550]
ruvB (OS670_00105): Holliday junction branch migration DNA helicase RuvB [K03551; EC 5.6.2.4]
ruvC (OS670_00095): crossover junction endodeoxyribonuclease RuvC [K01159; EC 3.1.21.10]
recG (OS670_11785): ATP-dependent DNA helicase RecG [K03655; EC 5.6.2.4]
recB (OS670_13195): exodeoxyribonuclease V subunit beta [K03582; EC 3.1.11.5]
recC (OS670_13190): exodeoxyribonuclease V subunit gamma [K03583; EC 3.1.11.5]
recD (OS670_13200): exodeoxyribonuclease V subunit alpha [K03581; EC 3.1.11.5]
dnaE (OS670_18615): DNA polymerase III subunit alpha [K02337; EC 2.7.7.7]
dnaN (OS670_12695): DNA polymerase III subunit beta [K02338; EC 2.7.7.7]
dnaX (OS670_03930): DNA polymerase III subunit gamma/tau [K02343; EC 2.7.7.7]
holA (OS670_15055): DNA polymerase III subunit delta [K02340; EC 2.7.7.7]
OS670_19450: DNA polymerase III subunit delta' [K02341; EC 2.7.7.7]
dnaQ (OS670_03350): DNA polymerase III subunit epsilon [K02342; EC 2.7.7.7]
OS670_10690: 3'-5' exonuclease [K02342; EC 2.7.7.7]
OS670_06715: DNA polymerase III subunit chi [K02339; EC 2.7.7.7]
OS670_09965: primosomal protein N' [K04066; EC 5.6.2.4]

This pathway is Homologous recombination - Pseudomonadaceae bacterium T75.
KEGG pathway pbau03440
Class: Genetic Information Processing > Replication and repair
